# Sulfur metabolism - Chryseobacterium camelliae
KEGG pathway ccab00920
Organism: Chryseobacterium camelliae (Prokaryotes > Bacteria > Bacteroidota > Chryseobacterium)
Derived from the reference map by orthology, which does not show that the pathway is active here.
Class: Metabolism > Energy metabolism

Sulfur is an essential element for life and the metabolism of organic sulfur compounds plays an important role in the global sulfur cycle. Sulfur occurs in various oxidation states ranging from +6 in sulfate to -2 in sulfide (H2S). Sulfate reduction can occur in both an energy consuming assimilatory pathway and an energy producing dissimilatory pathway. The assimilatory pathway, which is found in a wide range of organisms, produces reduced sulfur compounds for the biosynthesis of S-containing amino acids and does not lead to direct excretion of sulfide. In the dissimilatory pathway, which is restricted to obligatory anaerobic bacterial and archaeal lineages, sulfate (or sulfur) is the terminal electron acceptor of the respiratory chain producing large quantities of inorganic sulfide. Both pathways start from the activation of sulfate by reaction with ATP to form adenylyl sulfate (APS). In the assimilatory pathway APS is converted to 3'-phosphoadenylyl sulfate (PAPS) and then reduced to sulfite, and sulfite is further reduced to sulfide by the assimilatory sulfite reductase. In the dissimilatory pathway APS is directly reduced to sulfite, and sulfite is further reduced to sulfide by the dissimilatory sulfite reductase. The capacity for oxidation of sulfur is quite widespread among bacteria and archaea, comprising phototrophs and chemolithoautotrophs. The SOX (sulfur-oxidation) system is a well-known sulfur oxidation pathway and is found in both photosynthetic and non-photosynthetic sulfur-oxidizing bacteria. Green sulfur bacteria and purple sulfur bacteria carry out anoxygenic photosynthesis with reduced sulfur compounds such as sulfide and elemental sulfur, as well as thiosulfate (in some species with the SOX system), as the electron donor for photoautotrophic growth. In some chemolithoautotrophic sulfur oxidizers (such as Thiobacillus denitrificans), it has been suggested that dissimilatory sulfur reduction enzymes operate in the reverse direction, forming a sulfur oxidation pathway from sulfite to APS and then to sulfate.

## Reactions
- Sulfate <=> Adenylyl sulfate. ATP + Sulfate <=> Diphosphate + Adenylyl sulfate (R00529, EC 2.7.7.4). Catalysed by sulfate adenylyltransferase subunit 1: PFY12_03735; sulfate adenylyltransferase subunit 2: cysD (PFY12_03740).
- 3'-Phosphoadenylyl sulfate => Sulfite. Thioredoxin + 3'-Phosphoadenylyl sulfate <=> Thioredoxin disulfide + Sulfite + Adenosine 3',5'-bisphosphate (R02021, EC 1.8.4.8). Catalysed by phosphoadenosine phosphosulfate reductase: PFY12_03745.
- L-Serine => O-Acetyl-L-serine. L-Serine + Acetyl-CoA <=> O-Acetyl-L-serine + CoA (R00586, EC 2.3.1.30). Catalysed by serine O-acetyltransferase: PFY12_10850.
- Thiosulfate => Tetrathionate. 2 Thiosulfate + Decylubiquinone <=> Tetrathionate + Decylubiquinol (R07177, EC 1.8.5.2). Catalysed by thiosulfate dehydrogenase (quinone): PFY12_04215.
- 3'-Phosphoadenylyl sulfate => Adenylyl sulfate. 3'-Phosphoadenylyl sulfate + H2O <=> Adenylyl sulfate + Orthophosphate (R00508, EC 3.1.3.7). Catalysed by bifunctional oligoribonuclease and PAP phosphatase NrnA: PFY12_07490.
- O-Succinyl-L-homoserine + Hydrogen sulfide => Succinate + L-Homocysteine. O-Succinyl-L-homoserine + Hydrogen sulfide <=> L-Homocysteine + Succinate (R01288, EC 2.5.1.-). Catalysed by O-succinylhomoserine sulfhydrylase: PFY12_11535.
- Thiosulfate => Sulfite. Thiosulfate + Cyanide ion <=> Sulfite + Thiocyanate (R01931, EC 2.8.1.1). Catalysed by thiosulfate/3-mercaptopyruvate sulfurtransferase: PFY12_09875.
- L-Homoserine => O-Succinyl-L-homoserine. Succinyl-CoA + L-Homoserine <=> CoA + O-Succinyl-L-homoserine (R01777, EC 2.3.1.46). Catalysed by homoserine O-acetyltransferase/O-succinyltransferase: PFY12_11525.
